# Secondary metabolism > phenolics > p-coumaroyl-CoA biosynthesis > cinnamate 4-hydroxylase (C4H)

Organism: Solanum lycopersicum
Source: MapMan bin assignment (MapMan store resource 539)

Genes assigned to this bin (1):
- LOC101244196 (trans-cinnamate 4-monooxygenase C4H2)

Identifier: 9.2.1.2
Parent bin: Secondary metabolism > phenolics > p-coumaroyl-CoA biosynthesis
